One subsystem of Aeromonas_bestiarum_S25_bc25_testmultiplegenomes (TheMEMOLab/SalmonMicrobialGenomeAtlas_SMGA), a genome-scale metabolic model of Aeromonas bestiarum: 163 reactions and 260 genes (part 2 of 2).
The model file names no subsystems; reactions are grouped by the subsystem or pathway that their identifiers have in BiGG, VMH, KEGG or MetaCyc, so a group may be only a fragment of its pathway.

82. Transport of dicarboxylates extracellular, EC 2.A.56.-.-
   Fumarate [extracellular space] + H+ [extracellular space] <-> H+ [cytosol] + Fumarate [cytosol]
   Genes: (Aeromonas_bestiarum_S25_bc25__testmultiplegenomes.RAST.CDS.2139 or Aeromonas_bestiarum_S25_bc25__testmultiplegenomes.RAST.CDS.1360) or Aeromonas_bestiarum_S25_bc25__testmultiplegenomes.RAST.CDS.2197 or Aeromonas_bestiarum_S25_bc25__testmultiplegenomes.RAST.CDS.1567 or Aeromonas_bestiarum_S25_bc25__testmultiplegenomes.RAST.CDS.1014

83. D galactarte transport via proton symport reversible, EC 2.A.3.1.-
   D Galactarate [extracellular space] + H+ [extracellular space] <-> H+ [cytosol] + D Galactarate [cytosol]
   Genes: Aeromonas_bestiarum_S25_bc25__testmultiplegenomes.RAST.CDS.4597 or Aeromonas_bestiarum_S25_bc25__testmultiplegenomes.RAST.CDS.2700

84. D glucarate transport via proton symport reversible, EC 2.A.3.1.-
   D-Glucarate [extracellular space] + H+ [extracellular space] <-> H+ [cytosol] + D-Glucarate [cytosol]
   Genes: Aeromonas_bestiarum_S25_bc25__testmultiplegenomes.RAST.CDS.4597 or Aeromonas_bestiarum_S25_bc25__testmultiplegenomes.RAST.CDS.2700

85. TRANS RXNBWI 115531ce
   Glycerol 3-phosphate [extracellular space] + H+ [extracellular space] <-> H+ [cytosol] + Glycerol 3-phosphate [cytosol]
   Genes: Aeromonas_bestiarum_S25_bc25__testmultiplegenomes.RAST.CDS.1785

86. TRANS RXNBWI 115637cemaizeexpGLY, EC 2.A.3.1.-
   Glycine [extracellular space] + H+ [extracellular space] <-> H+ [cytosol] + Glycine [cytosol]
   Genes: unknown gene

87. D malate transport in via proton symport
   H+ [extracellular space] + D-Malate [extracellular space] <-> H+ [cytosol] + D-Malate [cytosol]
   Genes: Aeromonas_bestiarum_S25_bc25__testmultiplegenomes.RAST.CDS.1360 or Aeromonas_bestiarum_S25_bc25__testmultiplegenomes.RAST.CDS.2139

88. Maltose permease MAL31, EC 2.A.56.-.-
   H+ [extracellular space] + L-Malate [extracellular space] <-> H+ [cytosol] + L-Malate [cytosol]
   Genes: Aeromonas_bestiarum_S25_bc25__testmultiplegenomes.RAST.CDS.3589 or Aeromonas_bestiarum_S25_bc25__testmultiplegenomes.RAST.CDS.1567 or Aeromonas_bestiarum_S25_bc25__testmultiplegenomes.RAST.CDS.1014

89. ATP phosphohydrolase disaccharide importing, EC 3.6.3.18
   ATP [cytosol] + H2O [cytosol] + Maltotriose [extracellular space] -> H+ [cytosol] + ADP [cytosol] + Phosphate [cytosol] + Maltotriose [cytosol]
   Genes: Aeromonas_bestiarum_S25_bc25__testmultiplegenomes.RAST.CDS.3662 or Aeromonas_bestiarum_S25_bc25__testmultiplegenomes.RAST.CDS.1806

90. L methionine S oxide transport via ABC system
   ATP [cytosol] + H2O [cytosol] + L-Methionine Sulfoxide [extracellular space] -> H+ [cytosol] + ADP [cytosol] + Phosphate [cytosol] + L-Methionine Sulfoxide [cytosol]
   Genes: Aeromonas_bestiarum_S25_bc25__testmultiplegenomes.RAST.CDS.1071 and (Aeromonas_bestiarum_S25_bc25__testmultiplegenomes.RAST.CDS.3491 or Aeromonas_bestiarum_S25_bc25__testmultiplegenomes.RAST.CDS.3489) and (Aeromonas_bestiarum_S25_bc25__testmultiplegenomes.RAST.CDS.3026 or Aeromonas_bestiarum_S25_bc25__testmultiplegenomes.RAST.CDS.1070)

91. L methionine R oxide transport via ABC system
   ATP [cytosol] + H2O [cytosol] + L-methionine-R-sulfoxide [extracellular space] -> H+ [cytosol] + ADP [cytosol] + Phosphate [cytosol] + L-methionine-R-sulfoxide [cytosol]
   Genes: (Aeromonas_bestiarum_S25_bc25__testmultiplegenomes.RAST.CDS.3489 or Aeromonas_bestiarum_S25_bc25__testmultiplegenomes.RAST.CDS.3491) and Aeromonas_bestiarum_S25_bc25__testmultiplegenomes.RAST.CDS.1071 and (Aeromonas_bestiarum_S25_bc25__testmultiplegenomes.RAST.CDS.3026 or Aeromonas_bestiarum_S25_bc25__testmultiplegenomes.RAST.CDS.1070)

92. manganese transport in via proton symport, EC 2.A.55.-.-
   H+ [extracellular space] + Manganese [extracellular space] -> H+ [cytosol] + Manganese [cytosol]
   Genes: Aeromonas_bestiarum_S25_bc25__testmultiplegenomes.RAST.CDS.858

93. nitrite transport in via proton symport reversible
   H+ [extracellular space] + Nitrite [extracellular space] <-> H+ [cytosol] + Nitrite [cytosol]
   Genes: Aeromonas_bestiarum_S25_bc25__testmultiplegenomes.RAST.CDS.1674

94. nitrate transport in via proton symport
   H+ [extracellular space] + Nitrate [extracellular space] -> H+ [cytosol] + Nitrate [cytosol]
   Genes: Aeromonas_bestiarum_S25_bc25__testmultiplegenomes.RAST.CDS.1674

95. Nitrate reductase Ubiquinol 8 periplasm, EC 1.7.99.4
   2 H+ [cytosol] + Nitrate [cytosol] + Ubiquinol-8 [cytosol] -> H2O [cytosol] + 2 H+ [extracellular space] + Nitrite [cytosol] + Ubiquinone-8 [cytosol]
   Genes: (Aeromonas_bestiarum_S25_bc25__testmultiplegenomes.RAST.CDS.1711 and Aeromonas_bestiarum_S25_bc25__testmultiplegenomes.RAST.CDS.1710 and Aeromonas_bestiarum_S25_bc25__testmultiplegenomes.RAST.CDS.1708 and Aeromonas_bestiarum_S25_bc25__testmultiplegenomes.RAST.CDS.1709) or (Aeromonas_bestiarum_S25_bc25__testmultiplegenomes.RAST.CDS.1678 and Aeromonas_bestiarum_S25_bc25__testmultiplegenomes.RAST.CDS.1675 and Aeromonas_bestiarum_S25_bc25__testmultiplegenomes.RAST.CDS.1676 and Aeromonas_bestiarum_S25_bc25__testmultiplegenomes.RAST.CDS.1677) or Aeromonas_bestiarum_S25_bc25__testmultiplegenomes.RAST.CDS.3957

96. Nitrate reductase Menaquinol 8 periplasm
   2 H+ [cytosol] + Nitrate [cytosol] + Menaquinol 8 [cytosol] -> H2O [cytosol] + 2 H+ [extracellular space] + Nitrite [cytosol] + Menaquinone 8 [cytosol]
   Genes: (Aeromonas_bestiarum_S25_bc25__testmultiplegenomes.RAST.CDS.1675 and Aeromonas_bestiarum_S25_bc25__testmultiplegenomes.RAST.CDS.1678 and Aeromonas_bestiarum_S25_bc25__testmultiplegenomes.RAST.CDS.1677 and Aeromonas_bestiarum_S25_bc25__testmultiplegenomes.RAST.CDS.1676) or Aeromonas_bestiarum_S25_bc25__testmultiplegenomes.RAST.CDS.3957 or (Aeromonas_bestiarum_S25_bc25__testmultiplegenomes.RAST.CDS.3951 or Aeromonas_bestiarum_S25_bc25__testmultiplegenomes.RAST.CDS.331)

97. Nitrate reductase cytochrome c type 2 protons translocated
   3 H+ [extracellular space] + Nitrate [cytosol] + cytcr [cytosol] -> H2O [cytosol] + Nitrite [cytosol] + cytcox [cytosol]
   Genes: Aeromonas_bestiarum_S25_bc25__testmultiplegenomes.RAST.CDS.1676 or (Aeromonas_bestiarum_S25_bc25__testmultiplegenomes.RAST.CDS.330 or Aeromonas_bestiarum_S25_bc25__testmultiplegenomes.RAST.CDS.3950) or Aeromonas_bestiarum_S25_bc25__testmultiplegenomes.RAST.CDS.1708 or Aeromonas_bestiarum_S25_bc25__testmultiplegenomes.RAST.CDS.1677 or Aeromonas_bestiarum_S25_bc25__testmultiplegenomes.RAST.CDS.1711 or Aeromonas_bestiarum_S25_bc25__testmultiplegenomes.RAST.CDS.1710 or Aeromonas_bestiarum_S25_bc25__testmultiplegenomes.RAST.CDS.1678 or Aeromonas_bestiarum_S25_bc25__testmultiplegenomes.RAST.CDS.1709 or Aeromonas_bestiarum_S25_bc25__testmultiplegenomes.RAST.CDS.1707 or Aeromonas_bestiarum_S25_bc25__testmultiplegenomes.RAST.CDS.1675 or Aeromonas_bestiarum_S25_bc25__testmultiplegenomes.RAST.CDS.3957 or (Aeromonas_bestiarum_S25_bc25__testmultiplegenomes.RAST.CDS.3951 or Aeromonas_bestiarum_S25_bc25__testmultiplegenomes.RAST.CDS.331)

98. riboflavin transport in via proton symport
   H+ [extracellular space] + Riboflavin [extracellular space] <-> H+ [cytosol] + Riboflavin [cytosol]
   Genes: unknown gene

99. L rhamnose transport via proton symport
   H+ [extracellular space] + L-Rhamnose [extracellular space] <-> H+ [cytosol] + L-Rhamnose [cytosol]
   Genes: Aeromonas_bestiarum_S25_bc25__testmultiplegenomes.RAST.CDS.3801

100. Transport of succinate extracellular, EC 2.A.56.-.-
   H+ [extracellular space] + Succinate [extracellular space] <-> H+ [cytosol] + Succinate [cytosol]
   Genes: (Aeromonas_bestiarum_S25_bc25__testmultiplegenomes.RAST.CDS.2139 or Aeromonas_bestiarum_S25_bc25__testmultiplegenomes.RAST.CDS.1360) or Aeromonas_bestiarum_S25_bc25__testmultiplegenomes.RAST.CDS.2751 or Aeromonas_bestiarum_S25_bc25__testmultiplegenomes.RAST.CDS.2197 or Aeromonas_bestiarum_S25_bc25__testmultiplegenomes.RAST.CDS.1567 or Aeromonas_bestiarum_S25_bc25__testmultiplegenomes.RAST.CDS.1014

101. TRANS RXNBWI 115637cemaizeexpTRP, EC 2.A.3.1.-
   H+ [extracellular space] + L-Tryptophan [extracellular space] <-> H+ [cytosol] + L-Tryptophan [cytosol]
   Genes: (Aeromonas_bestiarum_S25_bc25__testmultiplegenomes.RAST.CDS.209 or Aeromonas_bestiarum_S25_bc25__testmultiplegenomes.RAST.CDS.212) or Aeromonas_bestiarum_S25_bc25__testmultiplegenomes.RAST.CDS.3040

102. 2 dehydro 3 deoxy D gluconate transport via proton symport reversible
   2-Dehydro-3-deoxy-D-gluconate [extracellular space] + H+ [extracellular space] <-> H+ [cytosol] + 2-Dehydro-3-deoxy-D-gluconate [cytosol]
   Genes: Aeromonas_bestiarum_S25_bc25__testmultiplegenomes.RAST.CDS.3472

103. Adenosylcobalamin transport via ABC system periplasm, EC 3.6.3.33
   ATP [cytosol] + H2O [cytosol] + Adenosylcobalamin [extracellular space] -> H+ [cytosol] + ADP [cytosol] + Phosphate [cytosol] + Adenosylcobalamin [cytosol]
   Genes: Aeromonas_bestiarum_S25_bc25__testmultiplegenomes.RAST.CDS.3086 or Aeromonas_bestiarum_S25_bc25__testmultiplegenomes.RAST.CDS.1860 or Aeromonas_bestiarum_S25_bc25__testmultiplegenomes.RAST.CDS.3085

104. D alanyl D alanine DalaDala transport via ABC system periplasm, EC 3.6.3.23
   ATP [cytosol] + H2O [cytosol] + D-Alanyl-D-alanine [extracellular space] -> H+ [cytosol] + ADP [cytosol] + Phosphate [cytosol] + D-Alanyl-D-alanine [cytosol]
   Genes: Aeromonas_bestiarum_S25_bc25__testmultiplegenomes.RAST.CDS.3859 or Aeromonas_bestiarum_S25_bc25__testmultiplegenomes.RAST.CDS.3862

105. ABC 5 RXNcp, EC 3.6.3.33
   ATP [cytosol] + H2O [cytosol] + Cob(I)alamin [extracellular space] -> H+ [cytosol] + ADP [cytosol] + Phosphate [cytosol] + Cob(I)alamin [cytosol]
   Genes: Aeromonas_bestiarum_S25_bc25__testmultiplegenomes.RAST.CDS.61 or Aeromonas_bestiarum_S25_bc25__testmultiplegenomes.RAST.CDS.1860 or Aeromonas_bestiarum_S25_bc25__testmultiplegenomes.RAST.CDS.3086 or Aeromonas_bestiarum_S25_bc25__testmultiplegenomes.RAST.CDS.3085

106. TRANS RXN 99cp
   Choline [extracellular space] + H+ [extracellular space] <-> H+ [cytosol] + Choline [cytosol]
   Genes: Aeromonas_bestiarum_S25_bc25__testmultiplegenomes.RAST.CDS.4247

107. Chlorideproton antiport
   H+ [cytosol] + 2 Chloride [extracellular space] <-> H+ [extracellular space] + 2 Chloride [cytosol]
   Genes: Aeromonas_bestiarum_S25_bc25__testmultiplegenomes.RAST.CDS.4045

108. cobalt Co plus 2 transport via diffusion extracellular to periplasm
   Co2+ [cytosol] <-> Co2+ [extracellular space]
   Genes: Aeromonas_bestiarum_S25_bc25__testmultiplegenomes.RAST.CDS.2814 or Aeromonas_bestiarum_S25_bc25__testmultiplegenomes.RAST.CDS.4380

109. iron II transport via diffusion extracellular to periplasm
   Fe2+ [cytosol] <-> Fe2+ [extracellular space]
   Genes: Aeromonas_bestiarum_S25_bc25__testmultiplegenomes.RAST.CDS.3093

110. hydrogen transport via diffusion extracellular to periplasm
   Hydrogen [cytosol] <-> Hydrogen [extracellular space]
   Genes: unknown gene

111. Mercury Hg plus 2 ABC transporter periplasm
   ATP [cytosol] + H2O [cytosol] + Mercury charged 2 [cytosol] -> H+ [cytosol] + ADP [cytosol] + Phosphate [cytosol] + Mercury charged 2 [extracellular space]
   Genes: Aeromonas_bestiarum_S25_bc25__testmultiplegenomes.RAST.CDS.772 or Aeromonas_bestiarum_S25_bc25__testmultiplegenomes.RAST.CDS.258

112. hydrogenase ubiquinone 8 2 protons periplasm, EC 1.18.99.1
   2 H+ [cytosol] + Hydrogen [cytosol] + Ubiquinone-8 [cytosol] -> 2 H+ [extracellular space] + Ubiquinol-8 [cytosol]
   Genes: Aeromonas_bestiarum_S25_bc25__testmultiplegenomes.RAST.CDS.2686 and Aeromonas_bestiarum_S25_bc25__testmultiplegenomes.RAST.CDS.2687 and Aeromonas_bestiarum_S25_bc25__testmultiplegenomes.RAST.CDS.2688 and (Aeromonas_bestiarum_S25_bc25__testmultiplegenomes.RAST.CDS.4167 or Aeromonas_bestiarum_S25_bc25__testmultiplegenomes.RAST.CDS.1772) and Aeromonas_bestiarum_S25_bc25__testmultiplegenomes.RAST.CDS.2689

113. maltohexaose transport via ABC system periplasm
   ATP [cytosol] + H2O [cytosol] + Maltohexaose [extracellular space] -> H+ [cytosol] + ADP [cytosol] + Phosphate [cytosol] + Maltohexaose [cytosol]
   Genes: Aeromonas_bestiarum_S25_bc25__testmultiplegenomes.RAST.CDS.3662 or Aeromonas_bestiarum_S25_bc25__testmultiplegenomes.RAST.CDS.1806

114. NMN permease periplasm
   NMN [extracellular space] <-> NMN [cytosol]
   Genes: Aeromonas_bestiarum_S25_bc25__testmultiplegenomes.RAST.CDS.1345

115. 3 phenylpropionate transport via proton symport reversible periplasm
   H+ [extracellular space] + Phenylpropanoate [extracellular space] <-> H+ [cytosol] + Phenylpropanoate [cytosol]
   Genes: Aeromonas_bestiarum_S25_bc25__testmultiplegenomes.RAST.CDS.1130

116. NADP transhydrogenase periplasm, EC 1.6.1.1
   2 H+ [extracellular space] + NADH [cytosol] + NADP+ [cytosol] -> 2 H+ [cytosol] + NAD+ [cytosol] + NADPH [cytosol]
   Genes: Aeromonas_bestiarum_S25_bc25__testmultiplegenomes.RAST.CDS.380 or Aeromonas_bestiarum_S25_bc25__testmultiplegenomes.RAST.CDS.381 or Aeromonas_bestiarum_S25_bc25__testmultiplegenomes.RAST.CDS.380

117. TRANS RXNBWI 115637cemaizeexpCYS
   L-Cysteine [extracellular space] + H+ [extracellular space] <-> H+ [cytosol] + L-Cysteine [cytosol]
   Genes: unknown gene

118. Biotin uptake
   Biotin [extracellular space] + H+ [extracellular space] <-> H+ [cytosol] + Biotin [cytosol]
   Genes: unknown gene

119. S adenosylmethionine permease SAM3
   S-Adenosyl-L-methionine [extracellular space] + H+ [extracellular space] <-> H+ [cytosol] + S-Adenosyl-L-methionine [cytosol]
   Genes: unknown gene

120. NADH dehydrogenase ubiquinone 8 35 protons, EC 1.6.5.3
   4.5 H+ [cytosol] + NADH [cytosol] + Ubiquinone-8 [cytosol] -> 3.5 H+ [extracellular space] + NAD+ [cytosol] + Ubiquinol-8 [cytosol]
   Genes: Aeromonas_bestiarum_S25_bc25__testmultiplegenomes.RAST.CDS.1920 and Aeromonas_bestiarum_S25_bc25__testmultiplegenomes.RAST.CDS.1930 and Aeromonas_bestiarum_S25_bc25__testmultiplegenomes.RAST.CDS.1928 and Aeromonas_bestiarum_S25_bc25__testmultiplegenomes.RAST.CDS.1924 and Aeromonas_bestiarum_S25_bc25__testmultiplegenomes.RAST.CDS.1921 and Aeromonas_bestiarum_S25_bc25__testmultiplegenomes.RAST.CDS.1926 and Aeromonas_bestiarum_S25_bc25__testmultiplegenomes.RAST.CDS.1919 and Aeromonas_bestiarum_S25_bc25__testmultiplegenomes.RAST.CDS.1925 and Aeromonas_bestiarum_S25_bc25__testmultiplegenomes.RAST.CDS.1929 and Aeromonas_bestiarum_S25_bc25__testmultiplegenomes.RAST.CDS.1923 and Aeromonas_bestiarum_S25_bc25__testmultiplegenomes.RAST.CDS.1918 and Aeromonas_bestiarum_S25_bc25__testmultiplegenomes.RAST.CDS.1922 and Aeromonas_bestiarum_S25_bc25__testmultiplegenomes.RAST.CDS.1927 and Aeromonas_bestiarum_S25_bc25__testmultiplegenomes.RAST.CDS.1928

121. L asparate transport via proton symport 3 H
   L-Aspartate [extracellular space] + 3 H+ [extracellular space] -> 3 H+ [cytosol] + L-Aspartate [cytosol]
   Genes: Aeromonas_bestiarum_S25_bc25__testmultiplegenomes.RAST.CDS.1567 or Aeromonas_bestiarum_S25_bc25__testmultiplegenomes.RAST.CDS.1014

122. Succintate transport via proton symport 3 H
   3 H+ [extracellular space] + Succinate [extracellular space] -> 3 H+ [cytosol] + Succinate [cytosol]
   Genes: Aeromonas_bestiarum_S25_bc25__testmultiplegenomes.RAST.CDS.1567 or Aeromonas_bestiarum_S25_bc25__testmultiplegenomes.RAST.CDS.1014

123. Octadecanoate transport via proton symport
   H+ [extracellular space] + Octadecanoate (n-C18:0) [extracellular space] <-> H+ [cytosol] + Octadecanoate (n-C18:0) [cytosol]
   Genes: Aeromonas_bestiarum_S25_bc25__testmultiplegenomes.RAST.CDS.2444 or Aeromonas_bestiarum_S25_bc25__testmultiplegenomes.RAST.CDS.2443 or Aeromonas_bestiarum_S25_bc25__testmultiplegenomes.RAST.CDS.2442

124. Hexadecanoate transport via proton symport
   H+ [extracellular space] + Hexadecanoate (n-C16:0) [extracellular space] <-> H+ [cytosol] + Hexadecanoate (n-C16:0) [cytosol]
   Genes: Aeromonas_bestiarum_S25_bc25__testmultiplegenomes.RAST.CDS.2442 or Aeromonas_bestiarum_S25_bc25__testmultiplegenomes.RAST.CDS.2444 or Aeromonas_bestiarum_S25_bc25__testmultiplegenomes.RAST.CDS.2443

125. Tetradecanoate transport via proton symport
   H+ [extracellular space] + Tetradecanoate (n-C14:0) [extracellular space] <-> H+ [cytosol] + Tetradecanoate (n-C14:0) [cytosol]
   Genes: Aeromonas_bestiarum_S25_bc25__testmultiplegenomes.RAST.CDS.2442 or Aeromonas_bestiarum_S25_bc25__testmultiplegenomes.RAST.CDS.2443 or Aeromonas_bestiarum_S25_bc25__testmultiplegenomes.RAST.CDS.2444

126. Fucose 1 phosphate transport via phosphate antiport
   2 Phosphate [cytosol] + L-Fucose 1-phosphate [extracellular space] <-> 2 Phosphate [extracellular space] + L-Fucose 1-phosphate [cytosol]
   Genes: Aeromonas_bestiarum_S25_bc25__testmultiplegenomes.RAST.CDS.3400

127. Lead Pb plus 2 ABC transporter
   ATP [cytosol] + H2O [cytosol] + Pb [cytosol] -> H+ [cytosol] + ADP [cytosol] + Phosphate [cytosol] + Pb [extracellular space]
   Genes: Aeromonas_bestiarum_S25_bc25__testmultiplegenomes.RAST.CDS.258 or Aeromonas_bestiarum_S25_bc25__testmultiplegenomes.RAST.CDS.772

128. L cystine transport via ABC system, EC 3.A.1.3.-
   ATP [cytosol] + H2O [cytosol] + L Cystine [extracellular space] <-> H+ [cytosol] + ADP [cytosol] + Phosphate [cytosol] + L Cystine [cytosol]
   Genes: Aeromonas_bestiarum_S25_bc25__testmultiplegenomes.RAST.CDS.3054 or Aeromonas_bestiarum_S25_bc25__testmultiplegenomes.RAST.CDS.3055 or Aeromonas_bestiarum_S25_bc25__testmultiplegenomes.RAST.CDS.3056

129. Methane Transport
   Methane [extracellular space] <-> Methane [cytosol]
   Genes: unknown gene

130. Methanol diffusion
   Methanol [extracellular space] <-> Methanol [cytosol]
   Genes: unknown gene

131. phosphate ABC transporter permease protein
   H+ [cytosol] + Diphosphate [cytosol] -> H+ [extracellular space] + Diphosphate [extracellular space]
   Genes: Aeromonas_bestiarum_S25_bc25__testmultiplegenomes.RAST.CDS.2484 or Aeromonas_bestiarum_S25_bc25__testmultiplegenomes.RAST.CDS.4301

132. Pyridoxal transport
   Pyridoxal [extracellular space] <-> Pyridoxal [cytosol]
   Genes: unknown gene

133. Gly Cys ABC transporters, EC 3.A.1.5.-
   ATP [cytosol] + H2O [cytosol] + glycys [extracellular space] -> H+ [cytosol] + ADP [cytosol] + Phosphate [cytosol] + glycys [cytosol]
   Genes: Aeromonas_bestiarum_S25_bc25__testmultiplegenomes.RAST.CDS.2889 or Aeromonas_bestiarum_S25_bc25__testmultiplegenomes.RAST.CDS.2888

134. ATP phosphohydrolase disaccharide importing, EC 3.6.3.18
   ATP [cytosol] + H2O [cytosol] + N,N'-diacetylchitobiose [extracellular space] -> H+ [cytosol] + ADP [cytosol] + Phosphate [cytosol] + N,N'-diacetylchitobiose [cytosol]
   Genes: Aeromonas_bestiarum_S25_bc25__testmultiplegenomes.RAST.CDS.3529 or Aeromonas_bestiarum_S25_bc25__testmultiplegenomes.RAST.CDS.3525 or Aeromonas_bestiarum_S25_bc25__testmultiplegenomes.RAST.CDS.3526 or Aeromonas_bestiarum_S25_bc25__testmultiplegenomes.RAST.CDS.3528 or Aeromonas_bestiarum_S25_bc25__testmultiplegenomes.RAST.CDS.3527

135. ATP phosphohydrolase polar amino acid importing, EC 3.6.3.21
   ATP [cytosol] + H2O [cytosol] + L-Lysine [extracellular space] -> H+ [cytosol] + ADP [cytosol] + Phosphate [cytosol] + L-Lysine [cytosol]
   Genes: Aeromonas_bestiarum_S25_bc25__testmultiplegenomes.RAST.CDS.1826

136. L lysine transport out via proton antiport reversible
   H+ [extracellular space] + L-Lysine [cytosol] <-> H+ [cytosol] + L-Lysine [extracellular space]
   Genes: Aeromonas_bestiarum_S25_bc25__testmultiplegenomes.RAST.CDS.4123 or Aeromonas_bestiarum_S25_bc25__testmultiplegenomes.RAST.CDS.3823 or Aeromonas_bestiarum_S25_bc25__testmultiplegenomes.RAST.CDS.3351 or Aeromonas_bestiarum_S25_bc25__testmultiplegenomes.RAST.CDS.194 or Aeromonas_bestiarum_S25_bc25__testmultiplegenomes.RAST.CDS.4705 or Aeromonas_bestiarum_S25_bc25__testmultiplegenomes.RAST.CDS.4124 or Aeromonas_bestiarum_S25_bc25__testmultiplegenomes.RAST.CDS.128

137. LysineCadaverine antiporter periplasm
   H+ [extracellular space] + L-Lysine [extracellular space] + 1,5-Diaminopentane [cytosol] <-> H+ [cytosol] + 1,5-Diaminopentane [extracellular space] + L-Lysine [cytosol]
   Genes: Aeromonas_bestiarum_S25_bc25__testmultiplegenomes.RAST.CDS.3636

138. nonpolar amino acid transporting ATPase, EC 3.6.3.22
   ATP [cytosol] + H2O [cytosol] + L-Leucine [extracellular space] -> H+ [cytosol] + ADP [cytosol] + Phosphate [cytosol] + L-Leucine [cytosol]
   Genes: Aeromonas_bestiarum_S25_bc25__testmultiplegenomes.RAST.CDS.200 or Aeromonas_bestiarum_S25_bc25__testmultiplegenomes.RAST.CDS.198 or Aeromonas_bestiarum_S25_bc25__testmultiplegenomes.RAST.CDS.202 or Aeromonas_bestiarum_S25_bc25__testmultiplegenomes.RAST.CDS.201 or Aeromonas_bestiarum_S25_bc25__testmultiplegenomes.RAST.CDS.197

139. L leucine transport in via proton antiport vacuolar
   H+ [extracellular space] + L-Leucine [cytosol] <-> H+ [cytosol] + L-Leucine [extracellular space]
   Genes: Aeromonas_bestiarum_S25_bc25__testmultiplegenomes.RAST.CDS.3629

140. TRANS RXNBWI 115637cemaizeexpLEU
   H+ [extracellular space] + L-Leucine [extracellular space] -> H+ [cytosol] + L-Leucine [cytosol]
   Genes: unknown gene

141. nonpolar amino acid transporting ATPase, EC 3.6.3.22
   ATP [cytosol] + H2O [cytosol] + L-Proline [extracellular space] -> H+ [cytosol] + ADP [cytosol] + Phosphate [cytosol] + L-Proline [cytosol]
   Genes: Aeromonas_bestiarum_S25_bc25__testmultiplegenomes.RAST.CDS.3916 or Aeromonas_bestiarum_S25_bc25__testmultiplegenomes.RAST.CDS.3915 or Aeromonas_bestiarum_S25_bc25__testmultiplegenomes.RAST.CDS.3914

142. Na plus Proline L symporter
   Sodium [extracellular space] + L-Proline [extracellular space] <-> L-Proline [cytosol] + Sodium [cytosol]
   Genes: Aeromonas_bestiarum_S25_bc25__testmultiplegenomes.RAST.CDS.4114

143. TRANS RXNBWI 115637cemaizeexpPRO
   H+ [cytosol] + L-Proline [cytosol] -> H+ [extracellular space] + L-Proline [extracellular space]
   Genes: Aeromonas_bestiarum_S25_bc25__testmultiplegenomes.RAST.CDS.4517

144. L proline transport via diffusion extracellular to periplasm
   L-Proline [cytosol] -> L-Proline [extracellular space]
   Genes: Aeromonas_bestiarum_S25_bc25__testmultiplegenomes.RAST.CDS.4517

145. nonpolar amino acid transporting ATPase, EC 3.6.3.22
   ATP [cytosol] + H2O [cytosol] + L-Valine [extracellular space] -> H+ [cytosol] + ADP [cytosol] + Phosphate [cytosol] + L-Valine [cytosol]
   Genes: Aeromonas_bestiarum_S25_bc25__testmultiplegenomes.RAST.CDS.200 or Aeromonas_bestiarum_S25_bc25__testmultiplegenomes.RAST.CDS.198 or Aeromonas_bestiarum_S25_bc25__testmultiplegenomes.RAST.CDS.202 or Aeromonas_bestiarum_S25_bc25__testmultiplegenomes.RAST.CDS.201 or Aeromonas_bestiarum_S25_bc25__testmultiplegenomes.RAST.CDS.197

146. L valine proton antiport
   H+ [extracellular space] + L-Valine [cytosol] <-> H+ [cytosol] + L-Valine [extracellular space]
   Genes: Aeromonas_bestiarum_S25_bc25__testmultiplegenomes.RAST.CDS.3629

147. TRANS RXNBWI 115637cemaizeexpVAL
   H+ [extracellular space] + L-Valine [extracellular space] -> H+ [cytosol] + L-Valine [cytosol]
   Genes: unknown gene

148. spermidine transport via ABC system, EC 3.6.3.31
   ATP [cytosol] + H2O [cytosol] + Spermidine [extracellular space] -> H+ [cytosol] + ADP [cytosol] + Phosphate [cytosol] + Spermidine [cytosol]
   Genes: (Aeromonas_bestiarum_S25_bc25__testmultiplegenomes.RAST.CDS.314 and Aeromonas_bestiarum_S25_bc25__testmultiplegenomes.RAST.CDS.315 and Aeromonas_bestiarum_S25_bc25__testmultiplegenomes.RAST.CDS.313) or Aeromonas_bestiarum_S25_bc25__testmultiplegenomes.RAST.CDS.4345 or Aeromonas_bestiarum_S25_bc25__testmultiplegenomes.RAST.CDS.4342 or Aeromonas_bestiarum_S25_bc25__testmultiplegenomes.RAST.CDS.4343 or Aeromonas_bestiarum_S25_bc25__testmultiplegenomes.RAST.CDS.4344

149. spermidine transport in via proton antiport
   H+ [extracellular space] + Spermidine [cytosol] <-> H+ [cytosol] + Spermidine [extracellular space]
   Genes: Aeromonas_bestiarum_S25_bc25__testmultiplegenomes.RAST.CDS.4053 or Aeromonas_bestiarum_S25_bc25__testmultiplegenomes.RAST.CDS.4054

150. nonpolar amino acid transporting ATPase, EC 3.6.3.22
   ATP [cytosol] + H2O [cytosol] + L-Isoleucine [extracellular space] -> H+ [cytosol] + ADP [cytosol] + Phosphate [cytosol] + L-Isoleucine [cytosol]
   Genes: Aeromonas_bestiarum_S25_bc25__testmultiplegenomes.RAST.CDS.200 or Aeromonas_bestiarum_S25_bc25__testmultiplegenomes.RAST.CDS.198 or Aeromonas_bestiarum_S25_bc25__testmultiplegenomes.RAST.CDS.202 or Aeromonas_bestiarum_S25_bc25__testmultiplegenomes.RAST.CDS.201 or Aeromonas_bestiarum_S25_bc25__testmultiplegenomes.RAST.CDS.197

151. L isoleucine transport in via proton antiport vacuolar
   H+ [extracellular space] + L-Isoleucine [cytosol] <-> H+ [cytosol] + L-Isoleucine [extracellular space]
   Genes: Aeromonas_bestiarum_S25_bc25__testmultiplegenomes.RAST.CDS.3629

152. TRANS RXNBWI 115637cemaizeexpILE
   H+ [extracellular space] + L-Isoleucine [extracellular space] -> H+ [cytosol] + L-Isoleucine [cytosol]
   Genes: unknown gene

153. nonpolar amino acid transporting ATPase, EC 3.6.3.22
   ATP [cytosol] + H2O [cytosol] + L-Methionine [extracellular space] -> H+ [cytosol] + ADP [cytosol] + Phosphate [cytosol] + L-Methionine [cytosol]
   Genes: ((Aeromonas_bestiarum_S25_bc25__testmultiplegenomes.RAST.CDS.3489 or Aeromonas_bestiarum_S25_bc25__testmultiplegenomes.RAST.CDS.3491) and Aeromonas_bestiarum_S25_bc25__testmultiplegenomes.RAST.CDS.1071 and (Aeromonas_bestiarum_S25_bc25__testmultiplegenomes.RAST.CDS.3026 or Aeromonas_bestiarum_S25_bc25__testmultiplegenomes.RAST.CDS.1070)) or Aeromonas_bestiarum_S25_bc25__testmultiplegenomes.RAST.CDS.1073

154. L methionine transport out via proton antiport
   H+ [extracellular space] + L-Methionine [cytosol] <-> H+ [cytosol] + L-Methionine [extracellular space]
   Genes: Aeromonas_bestiarum_S25_bc25__testmultiplegenomes.RAST.CDS.3629

155. TRANS RXNBWI 115637cemaizeexpMET
   H+ [extracellular space] + L-Methionine [extracellular space] -> H+ [cytosol] + L-Methionine [cytosol]
   Genes: unknown gene

156. TRANS RXNBWI 115637cemaizeexpGLT
   H+ [cytosol] + L-Glutamate [cytosol] -> L-Glutamate [extracellular space] + H+ [extracellular space]
   Genes: Aeromonas_bestiarum_S25_bc25__testmultiplegenomes.RAST.CDS.2438

157. Na plus glutamate symport
   L-Glutamate [extracellular space] + Sodium [extracellular space] <-> L-Glutamate [cytosol] + Sodium [cytosol]
   Genes: Aeromonas_bestiarum_S25_bc25__testmultiplegenomes.RAST.CDS.4577 or Aeromonas_bestiarum_S25_bc25__testmultiplegenomes.RAST.CDS.3905

158. Pantothenate reversible transport via proton symport
   H+ [cytosol] + pnto_R [cytosol] -> H+ [extracellular space] + pnto_R [extracellular space]
   Genes: unknown gene

159. TRANS RXN 117cp
   Sodium [extracellular space] + pnto_R [extracellular space] <-> pnto_R [cytosol] + Sodium [cytosol]
   Genes: Aeromonas_bestiarum_S25_bc25__testmultiplegenomes.RAST.CDS.3890

160. Copper transporting ATPase, EC 3.6.3.-, 3.6.3.4, 3.A.3.-.-
   ATP [cytosol] + H2O [cytosol] + Copper [cytosol] -> H+ [cytosol] + ADP [cytosol] + Phosphate [cytosol] + Copper [extracellular space]
   Genes: Aeromonas_bestiarum_S25_bc25__testmultiplegenomes.RAST.CDS.2553 or Aeromonas_bestiarum_S25_bc25__testmultiplegenomes.RAST.CDS.772 or Aeromonas_bestiarum_S25_bc25__testmultiplegenomes.RAST.CDS.258

161. Copper transport via ABC system
   ATP [cytosol] + H2O [cytosol] + Copper [extracellular space] -> H+ [cytosol] + ADP [cytosol] + Phosphate [cytosol] + Copper [cytosol]
   Genes: Aeromonas_bestiarum_S25_bc25__testmultiplegenomes.RAST.CDS.2553 or Aeromonas_bestiarum_S25_bc25__testmultiplegenomes.RAST.CDS.772 or Aeromonas_bestiarum_S25_bc25__testmultiplegenomes.RAST.CDS.258

162. TRANS RXN 141ce, EC 1.A.35.-.-
   Magnesium [cytosol] <-> Magnesium [extracellular space]
   Genes: Aeromonas_bestiarum_S25_bc25__testmultiplegenomes.RAST.CDS.4380 or Aeromonas_bestiarum_S25_bc25__testmultiplegenomes.RAST.CDS.2814

163. Mg2 plus importing ATPase, EC 3.6.3.2, 7.2.2.m
   ATP [cytosol] + H2O [cytosol] + Magnesium [extracellular space] -> H+ [cytosol] + ADP [cytosol] + Phosphate [cytosol] + Magnesium [cytosol]
   Genes: unknown gene

Subsystem: Transport